L-ascorbate biosynthesis I (L-galactose pathway) in Chlorella ohadii
Subsystem of Chlorella Ohadii GEM (fayazsoleymani/c_ohadii_GEM), a genome-scale metabolic model of Chlorella ohadii. It holds 5 reactions and 6 genes.
The model file names no subsystems; reactions are grouped by the subsystem or pathway that their identifiers have in BiGG, VMH, KEGG or MetaCyc, so a group may be only a fragment of its pathway.

reaction | equation | compartment | EC | gene rule | PMID
2.7.7.13-RXN: GDP-D-mannose pyrophosphorylase;mannose-1-phosphate-guanyltransferase;mannose-1-phosphate guanylyltransferase | GTP [cytoplasm] + alpha-D-mannose 1-phosphate [cytoplasm] + H+ [cytoplasm] + 3.28897e-05 prot_KAI7843054.1 [0] → GDP-alpha-D-mannose [cytoplasm] + diphosphate [cytoplasm] | several | 2.7.7.13 | KAI7837580.1 | -
RXNQT-4141: GDP-L-galactose phosphorylase | GDP-beta-L-galactose [cytoplasm] + phosphate [cytoplasm] + 1.81338e-05 prot_KAI7844650.1 [0] → beta-L-galactose 1-phosphate [cytoplasm] + GDP [cytoplasm] + H+ [cytoplasm] | several | 2.7.7.69 | KAI7837290.1 | -
RXNQT-4142: L-galactose-1-phosphate phosphatase;L-galactose 1-phosphate phosphatase | beta-L-galactose 1-phosphate + H2O → L-Galactopyranose + phosphate | cytoplasm | 3.1.3.93 | KAI7843873.1 and KAI7844648.1 | -
RXN-1884: L-galactose dehydrogenase | L-Galactopyranose [cytoplasm] + NAD+ [cytoplasm] + 6.99485e-06 prot_KAI7845588.1 [0] → L-galactono-1,4-lactone [cytoplasm] + NADH [cytoplasm] + H+ [cytoplasm] | several | 1.1.1.316 | KAI7837383.1 | -
GALACTONOLACTONE-DEHYDROGENASE-RXN: L-galactono-1,4-lactone dehydrogenase | 2 Cytochromes-C-Oxidized [chloroplast] + L-galactono-1,4-lactone [chloroplast] + 1.4291e-05 prot_KAI7836612.1 [0] → 2 Cytochromes-C-Reduced [chloroplast] + 3 H+ [chloroplast] + L-ascorbate [chloroplast] | several | 1.3.2.3 | KAI7838973.1 | -

Genes: KAI7837580.1, KAI7837290.1, KAI7837383.1, KAI7843873.1, KAI7844648.1, KAI7838973.1